Organism: Youngiibacter fragilis 232.1. Proteins placed by automatic annotation (unreviewed entries).

Sub-pathway: 2-hydroxy-3-oxobutyl phosphate from D-ribulose 5-phosphate
Step 1 of 1: 3,4-dihydroxy-2-butanone-4-phosphate synthase (EC 4.1.99.12); GTP cyclohydrolase II (EC 3.5.4.25). Genes: ribBA (T472_0205270, V7I8T0)
  D-ribulose 5-phosphate = (2S)-2-hydroxy-3-oxobutyl phosphate + formate + H(+) [RHEA:18457]
  GTP + 4 H2O = 2,5-diamino-6-hydroxy-4-(5-phosphoribosylamino)-pyrimidine + formate + 2 phosphate + 3 H(+) [RHEA:23704]

Sub-pathway: 5-amino-6-(D-ribitylamino)uracil from GTP
Step 2 of 4: diaminohydroxyphosphoribosylaminopyrimidine deaminase (EC 3.5.4.26); 5-amino-6-(5-phosphoribosylamino)uracil reductase (EC 1.1.1.193). Genes: T472_0205260 (V7I9W9)
  2,5-diamino-6-hydroxy-4-(5-phosphoribosylamino)-pyrimidine + H2O + H(+) = 5-amino-6-(5-phospho-D-ribosylamino)uracil + NH4(+) [RHEA:21868]
  5-amino-6-(5-phospho-D-ribitylamino)uracil + NADP(+) = 5-amino-6-(5-phospho-D-ribosylamino)uracil + NADPH + H(+) [RHEA:17845]

Sub-pathway: riboflavin from 2-hydroxy-3-oxobutyl phosphate and 5-amino-6-(D-ribitylamino)uracil
Step 1 of 2: 6,7-dimethyl-8-ribityllumazine synthase (EC 2.5.1.78). Genes: ribH (T472_0205275, V7I614)
  (2S)-2-hydroxy-3-oxobutyl phosphate + 5-amino-6-(D-ribitylamino)uracil = 6,7-dimethyl-8-(1-D-ribityl)lumazine + phosphate + 2 H2O + H(+) [RHEA:26152]

Pathway: riboflavin biosynthesis (cofactor biosynthesis) in Youngiibacter fragilis 232.1.
